# Carbohydrate metabolism > starch metabolism > biosynthesis > starch synthase activities > starch synthase (SS5)

Organism: Panicum hallii
Source: MapMan bin assignment (PLAZA 5.0)

Genes assigned to this bin (1):
- Pahal.1G439200

Identifier: 3.2.2.4.5
Parent bin: Carbohydrate metabolism > starch metabolism > biosynthesis > starch synthase activities
